# RNA biosynthesis > RNA polymerase II-dependent transcription > transcription initiation > TATA box-binding protein (TBP) regulation > TBP-associated factor (MOT1)

Organism: Chenopodium quinoa
Source: MapMan bin assignment (PLAZA 5.0)

Genes assigned to this bin (2):
- AUR62016963
- LOC110693577 (TATA-binding protein-associated factor BTAF1-like)

Identifier: 15.3.3.6.2
Parent bin: RNA biosynthesis > RNA polymerase II-dependent transcription > transcription initiation > TATA box-binding protein (TBP) regulation
